Organism: Actinidia chinensis
Source: MapMan bin assignment (PLAZA 5.0)

Cation antiporter (10):
Actinidia11589 Actinidia14202 Actinidia14209 Actinidia20732 Actinidia21854 Actinidia23244 Actinidia27152 Actinidia29103 Actinidia31140 Actinidia33814

Cation:calcium cation exchanger (5):
Actinidia03919, Actinidia05714, Actinidia26020, Actinidia30229, Actinidia39650

Magnesium cation:proton antiporter (3):
Actinidia21044, Actinidia24820, Actinidia26720

Cation exchanger (6):
Actinidia12550, Actinidia12551, Actinidia18786, Actinidia23657, Actinidia23658, Actinidia35227

MapMan bin: Solute transport > carrier-mediated transport > CDF superfamily > CaCA family
Identifier: 24.2.9.1
Parent bin: Solute transport > carrier-mediated transport > CDF superfamily
Child terms with annotated genes: Solute transport > carrier-mediated transport > CDF superfamily > CaCA family > cation antiporter (CAX) (10); Solute transport > carrier-mediated transport > CDF superfamily > CaCA family > cation:calcium cation exchanger (CCX) (5); Solute transport > carrier-mediated transport > CDF superfamily > CaCA family > magnesium cation:proton antiporter (MHX) (3); Solute transport > carrier-mediated transport > CDF superfamily > CaCA family > cation exchanger (NCL/EF-CAX) (6)
